Nitrogen metabolism - Phaeobacter piscinae
KEGG pathway ppic00910
Organism: Phaeobacter piscinae (Prokaryotes > Bacteria > Alphaproteobacteria > Phaeobacter)
The steps and any description are KEGG's general ones. This genome's genes are matched to them by orthology.
Class: Metabolism > Energy metabolism

[Denitrification, nitrate => nitrogen (module M00529, partly present)]
Step 1: Nitrate <=> Nitrite. Reaction R00798. No gene is listed for this step.
Step 2: Nitrite => Nitric oxide. Nitric oxide + H2O + Ferricytochrome c <=> Nitrite + Ferrocytochrome c + H+ (R00783, EC 1.7.2.1). Catalysed by nitrite reductase (NO-forming): nirK (PhaeoP14_03617). Alternatively: Nitric oxide + H2O + Oxidized azurin <=> Nitrite + Reduced azurin + H+ (R00785, EC 1.7.2.1). Catalysed by nitrite reductase (NO-forming): nirK.
Step 3: Nitric oxide => Nitrous oxide. 2 Nitric oxide + 2 Ferrocytochrome c + 2 H+ <=> Nitrous oxide + 2 Ferricytochrome c + H2O (R00294, EC 1.7.2.5). Catalysed by nitric oxide reductase subunit C: norC (PhaeoP14_03620); nitric oxide reductase subunit B: norB (PhaeoP14_03621).
Step 4: Nitrous oxide => Nitrogen. Reaction R02804. No gene is listed for this step.

[Further reactions]
Ammonia => L-Glutamine. ATP + L-Glutamate + Ammonia <=> ADP + Orthophosphate + L-Glutamine (R00253, EC 6.3.1.2). Catalysed by glutamine synthetase: PhaeoP14_00477, puuA1 (PhaeoP14_01070), puuA2 (PhaeoP14_01072), glnA (PhaeoP14_01721), PhaeoP14_02466.
L-Glutamate <=> Ammonia. L-Glutamate + NAD+ + H2O <=> 2-Oxoglutarate + Ammonia + NADH + H+ (R00243, EC 1.4.1.3). Catalysed by glutamate dehydrogenase (NAD(P)+): gluD (PhaeoP14_00794).
L-Glutamate <=> Ammonia. L-Glutamate + NADP+ + H2O <=> 2-Oxoglutarate + Ammonia + NADPH + H+ (R00248, EC 1.4.1.13, 1.4.1.3). Catalysed by glutamate dehydrogenase (NAD(P)+): gluD; glutamate synthase (NADPH) large chain: gltB (PhaeoP14_03418); glutamate synthase (NADPH) small chain: gltD (PhaeoP14_03417).
L-Glutamine => L-Glutamate. 2 L-Glutamate + NADP+ <=> L-Glutamine + 2-Oxoglutarate + NADPH + H+ (R00114, EC 1.4.1.13). Catalysed by glutamate synthase (NADPH) large chain: gltB; glutamate synthase (NADPH) small chain: gltD.
CO2 => HCO3-. HCO3- + H+ <=> CO2 + H2O (R10092, EC 4.2.1.1). Catalysed by carbonic anhydrase: cynT (PhaeoP14_00097); carbonic anhydrase: PhaeoP14_01486.
2-Nitropropane => Nitrite. Ethylnitronate + Oxygen + Reduced FMN <=> Acetaldehyde + Nitrite + FMN + H2O (R00025, EC 1.13.12.16). Catalysed by nitronate monooxygenase: PhaeoP14_00381, PhaeoP14_01469.
